One subsystem of AGORA2 Muribaculum intestinale YL27, a genome-scale metabolic model of Muribaculum intestinale YL27, version 2.01: 11 reactions and 18 genes.
Reactions are grouped by the subsystem they have in other AGORA2 strains.

1. Amylomaltase (maltotriose), EC 2.4.1.25
   Maltose + maltotriose => D-glucose + Maltotetraose  (cytoplasm)
   Genes: ADH68_RS01850
   MetaNetX MNXR94163

2. beta-glucosidase (methyl-alpha-D-glucoside), EC 3.2.1.21
   H2O + alpha-Methyl-D-glucoside <=> D-glucose + methanol  (cytoplasm)
   Genes: ADH68_RS13420 or ADH68_RS04705 or ADH68_RS04415 or ADH68_RS02805 or ADH68_RS08630 or ADH68_RS08635 or ADH68_RS09170 or ADH68_RS03100
   MetaNetX MNXR94312

3. beta-glucosidase, EC 3.2.1.21
   H2O + beta-Methylglucoside <=> D-glucose + methanol  (cytoplasm)
   Genes: ADH68_RS13420 or ADH68_RS04705 or ADH68_RS04415 or ADH68_RS02805 or ADH68_RS08630 or ADH68_RS09170 or ADH68_RS03100 or ADH68_RS08635
   MetaNetX MNXR94313

4. Amylomaltase (maltotetraose), EC 2.4.1.25
   Maltose + Maltotetraose => D-glucose + maltopentaose  (cytoplasm)
   Genes: ADH68_RS01850
   MetaNetX MNXR94164

5. Amylomaltase (maltopentaose), EC 2.4.1.25
   Maltose + maltopentaose => D-glucose + Maltohexaose  (cytoplasm)
   Genes: ADH68_RS01850
   MetaNetX MNXR94165

6. Amylomaltase (maltohexaose), EC 2.4.1.25
   Maltose + Maltohexaose => D-glucose + maltoheptaose  (cytoplasm)
   Genes: ADH68_RS01850
   MetaNetX MNXR94166

7. 1,4-beta-D-Glucan glucohydrolase, EC 3.2.1.21
   cellobiose + H2O => 2 D-glucose  (cytoplasm)
   Genes: ADH68_RS08635 or ADH68_RS09170 or ADH68_RS03100 or ADH68_RS08630 or ADH68_RS02805 or ADH68_RS04415 or ADH68_RS04705 or ADH68_RS13420
   MetaNetX MNXR6106

8. beta-fructofuranosidase, EC 3.2.1.26
   H2O + Sucrose 6-phosphate => D-Fructose + D-Glucose 6-phosphate  (cytoplasm)
   Genes: ADH68_RS10105 or ADH68_RS10080
   MetaNetX MNXR82862

9. glycogen phosphorylase
   Glycogen + phosphate => D-Glucose 1-phosphate  (cytoplasm)
   Genes: ADH68_RS01375
   MetaNetX MNXR93939

10. Alpha-Glucosidase, EC 3.2.1.20
   H2O + Maltose => 2 D-glucose  (cytoplasm)
   Genes: ADH68_RS04655 or ADH68_RS05500 or ADH68_RS01095 or ADH68_RS10205 or ADH68_RS02270
   KEGG R00028; MetaNetX MNXR101350

11. maltose O-acetyltransferase, EC 2.3.1.79
   Acetyl-CoA + Maltose <=> Acetyl-maltose + CoA  (cytoplasm)
   Genes: ADH68_RS01175
   MetaNetX MNXR3392

Genes: ADH68_RS01850, ADH68_RS08635, ADH68_RS09170, ADH68_RS03100, ADH68_RS08630, ADH68_RS02805, ADH68_RS04415, ADH68_RS04705, ADH68_RS13420, ADH68_RS10105, ADH68_RS10080, ADH68_RS01375, ADH68_RS04655, ADH68_RS05500, ADH68_RS01095, ADH68_RS10205, ADH68_RS02270, ADH68_RS01175

Subsystem: Starch and sucrose metabolism